Oxidative phosphorylation in Vibrio ouci

Class: Energy metabolism. Proteins placed by automatic annotation (unreviewed entries).

Member: cytochrome-c oxidase (EC 7.1.1.9). Genes: ctaD (ELS82_17355, A0A4Y8WBK6), ccoN (ELS82_17990, A0A4Y8WC85)
  4 Fe(II)-[cytochrome c] + O2 + 8 H(+)(in) = 4 Fe(III)-[cytochrome c] + 2 H2O + 4 H(+)(out) [RHEA:11436]
Other members. Genes: ccoP (ELS82_18005, A0A4Y8WC58)
